A KEGG organism pathway
Organism: Actinotignum timonense (Prokaryotes > Bacteria > Actinomycetota > Actinotignum)
Projected from a reference pathway through KEGG orthologs, so not all of it need apply to this organism.

## Reactions
- Riboflavin => FMN. ATP + Riboflavin <=> ADP + FMN (R00549, EC 2.7.1.26). Catalysed by riboflavin kinase / FMN adenylyltransferase: CYJ17_0005635.
- FMN => FAD. ATP + FMN <=> Diphosphate + FAD (R00161, EC 2.7.7.2). Catalysed by riboflavin kinase / FMN adenylyltransferase: CYJ17_0005635.

The pathway described above: Riboflavin metabolism - Actinotignum timonense
KEGG pathway atim00740
Class: Metabolism > Metabolism of cofactors and vitamins
